Pathway: Polyketide sugar unit biosynthesis - Ectopseudomonas alcaliphila
KEGG pathway pall00523
Organism: Ectopseudomonas alcaliphila (Prokaryotes > Bacteria > other Gammaproteobacteria > Ectopseudomonas)
Genes are placed on KEGG's reference pathway by orthology. The organism may not use every step.
Class: Metabolism > Metabolism of terpenoids and polyketides

dTDP-L-Rha biosynthesis, Glc-1P => dTDP-L-Rha (module M00793, complete in this genome):
(1) D-Glucose 1-phosphate => dTDP-glucose. dTTP + D-Glucose 1-phosphate <=> Diphosphate + dTDP-glucose (R02328, EC 2.7.7.24). Catalysed by glucose-1-phosphate thymidylyltransferase: UYA_09930, UYA_23085.
(2) dTDP-glucose => dTDP-4-oxo-6-deoxy-D-glucose. dTDP-glucose <=> dTDP-4-oxo-6-deoxy-D-glucose + H2O (R06513, EC 4.2.1.46). Catalysed by dTDP-glucose 4,6-dehydratase: UYA_23095.
(3) dTDP-4-oxo-6-deoxy-D-glucose <=> dTDP-4-dehydro-beta-L-rhamnose (R06514, EC 5.1.3.13). Catalysed by dTDP-4-dehydrorhamnose 3,5-epimerase: UYA_23080.
(4) dTDP-4-dehydro-beta-L-rhamnose => dTDP-L-rhamnose. dTDP-L-rhamnose + NADP+ <=> dTDP-4-dehydro-beta-L-rhamnose + NADPH + H+ (R02777, EC 1.1.1.133). Catalysed by dTDP-4-dehydrorhamnose reductase: UYA_20640, UYA_23090.

Compounds on the reference map, across all species:
D-Glucose 1-phosphate; dTDP-4-dehydro-beta-L-rhamnose; dTDP-glucose; dTDP-6-deoxy-beta-L-talose; dTDP-L-rhamnose; dTDP-4-amino-4,6-dideoxy-D-glucose; dTDP-D-glucuronate; dTDP-3,4-dioxo-2,6-dideoxy-D-glucose; dTDP-D-fucose; dTDP-4-dimethylamino-4,6-dideoxy-5-C-methyl-D-allose; dTDP-4-oxo-5-C-methyl-L-rhamnose; dTDP-4-amino-4,6-dideoxy-5-C-methyl-D-allose; dTDP-4-oxo-6-deoxy-D-glucose; dTDP-3-oxo-6-deoxy-D-glucose; dTDP-3-oxo-4,6-dideoxy-D-glucose; dTDP-3-amino-3,4,6-trideoxy-D-glucose; dTDP-D-desosamine; dTDP-6-deoxy-D-allose; dTDP-3-methyl-4-oxo-2,6-dideoxy-L-allose; dTDP-L-mycarose; Maltol; dTDP-L-megosamine; dTDP-L-olivose; dTDP-L-oleandrose; dTDP-4-oxo-2,6-dideoxy-D-glucose; dTDP-3-amino-3,6-dideoxy-D-glucose; dTDP-4-oxo-6-deoxy-D-allose; dTDP-4-oxo-2,6-dideoxy-L-mannose; dTDP-4-oxo-2,6-dideoxy-D-allose; dTDP-D-mycaminose; dTDP-3-amino-2,3,6-trideoxy-4-keto-D-glucose; dTDP-5-dimethyl-L-lyxose; dTDP-3-oxo-2,6-dideoxy-D-glucose; dTDP-2,6-dideoxy-D-kanosamine; dTDP-D-angolosamine; dTDP-4-oxo-2,3,6-trideoxy-D-glucose; dTDP-4-amino-2,3,4,6-tetradeoxy-D-glucose; dTDP-D-forosamine; dTDP-3-methyl-4-oxo-2,6-dideoxy-D-glucose; dTDP-3-amino-3,6-dideoxy-alpha-D-galactopyranose; dTDP-3-dimethylamino-3,6-dideoxy-alpha-D-galactopyranose; dTDP-3-dehydro-6-deoxy-alpha-D-galactopyranose; dTDP-3-acetamido-3,6-dideoxy-alpha-D-galactopyranose; dTDP-alpha-D-fucofuranose; dTDP-3-O-methyl-4-oxo-2,6-dideoxy-L-mannose; dTDP-3-N,N-dimethylamino-2,3,6-trideoxy-4-keto-D-glucose; dTDP-3-N,N-dimethylamino-4-oxo-2,3,6-trideoxy-L-allose; dTDP-4-hydroxyamino-4,6-dideoxy-alpha-D-glucose; dTDP-4-deoxy-4-thio-alpha-D-digitoxose; dTDP-3-O-methyl-beta-L-rhamnose; dTDP-4-oxo-alpha-D-xylose; dTDP-4-oxo-2-deoxy-alpha-D-pentos-2-ene; dTDP-4-oxo-2-deoxy-beta-L-xylose; dTDP-4-amino-2,4-dideoxy-beta-L-xylose; dTDP-4-methylamino-2,4-dideoxy-beta-L-xylose; dTDP-4-ethylamino-3-O-methyl-2,4-dideoxy-L-threo-pentopyranose; dTDP-3-methyl-4-oxo-alpha-D-ribopyranose; dTDP-madurosamine

Modules complete in this genome:
- dTDP-L-Rha biosynthesis, Glc-1P => dTDP-L-Rha (M00793)

Related pathways:
- Novobiocin biosynthesis; Amino sugar and nucleotide sugar metabolism; Streptomycin biosynthesis
